Histidine metabolism in Zymomonas mobilis subsp mobilis ATCC 10988
Subsystem of EMBL GEMs Zymomonas mobilis subsp mobilis ATCC 10988, a genome-scale metabolic model of Zymomonas mobilis subsp mobilis ATCC 10988. It holds 11 reactions and 13 genes.
The model file names no subsystems; reactions are grouped by the subsystem or pathway that their identifiers have in BiGG, VMH, KEGG or MetaCyc, so a group may be only a fragment of its pathway.

1. N-Formyl-L-glutamate amidohydrolase, EC 3.5.1.68
   H2O + N-Formyl-L-glutamate => Formate + L-Glutamate + 2 H+  (cytosol)
   Genes: WP_014501225.1

2. Histidinol-phosphate transaminase, EC 2.6.1.9
   L-Glutamate + 3-(Imidazol-4-yl)-2-oxopropyl phosphate => 2-Oxoglutarate + L-Histidinol phosphate  (cytosol)
   Genes: WP_014466391.1 or WP_014500859.1

3. Histidinol-phosphatase, EC 3.1.3.15
   H2O + L-Histidinol phosphate => L-Histidinol + Phosphate  (cytosol)
   Genes: WP_011240258.1 or WP_049779049.1

4. Histidinol dehydrogenase, EC 1.1.1.23
   H2O + L-Histidinol + 2 NAD+ => 3 H+ + L-Histidine + 2 NADH  (cytosol)
   Genes: WP_011241316.1

5. Phosphoribosylpyrophosphate synthetase, EC 2.7.6.1
   ATP + Alpha-D-Ribose 5-phosphate <=> AMP + H+ + 5-Phospho-alpha-D-ribose 1-diphosphate  (cytosol)
   Genes: WP_011241291.1

6. ATP phosphoribosyltransferase, EC 2.4.2.17
   ATP + 5-Phospho-alpha-D-ribose 1-diphosphate => Diphosphate + 1-(5-Phosphoribosyl)-ATP  (cytosol)
   Genes: WP_011241315.1

7. Phosphoribosyl-ATP pyrophosphatase, EC 3.6.1.31
   H2O + 1-(5-Phosphoribosyl)-ATP => H+ + Diphosphate + 1-(5-Phosphoribosyl)-AMP  (cytosol)
   Genes: WP_011241272.1

8. Phosphoribosyl-AMP cyclohydrolase, EC 3.5.4.19
   H2O + 1-(5-Phosphoribosyl)-AMP => 1-(5-Phosphoribosyl)-5-[(5-phosphoribosylamino)methylideneamino]imidazole-4-carboxamide  (cytosol)
   Genes: WP_011241001.1 or WP_011241272.1

9. 1-(5-phosphoribosyl)-5-[(5-phosphoribosylamino)methylideneamino)imidazole-4-carboxamide isomerase, EC 5.3.1.16
   1-(5-Phosphoribosyl)-5-[(5-phosphoribosylamino)methylideneamino]imidazole-4-carboxamide <=> 5-[(5-phospho-1-deoxyribulos-1-ylamino)methylideneamino]-1-(5-phosphoribosyl)imidazole-4-carboxamide  (cytosol)
   Genes: WP_011241274.1

10. Imidazole-glycerol-3-phosphate synthase, EC 4.1.3.-
   L-Glutamine + 5-[(5-phospho-1-deoxyribulos-1-ylamino)methylideneamino]-1-(5-phosphoribosyl)imidazole-4-carboxamide => 5-Amino-1-(5-Phospho-D-ribosyl)imidazole-4-carboxamide + D-erythro-1-(Imidazol-4-yl)glycerol 3-phosphate + L-Glutamate + H+  (cytosol)
   Genes: WP_014501168.1 or (WP_011241275.1 and WP_014501168.1)

11. Imidazoleglycerol-phosphate dehydratase, EC 4.2.1.19
   D-erythro-1-(Imidazol-4-yl)glycerol 3-phosphate => H2O + 3-(Imidazol-4-yl)-2-oxopropyl phosphate  (cytosol)
   Genes: WP_049779049.1

Genes: WP_011241315.1, WP_011241316.1, WP_011240258.1, WP_049779049.1, WP_014466391.1, WP_014500859.1, WP_014501168.1, WP_011241275.1, WP_014501225.1, WP_011241001.1, WP_011241272.1, WP_011241274.1, WP_011241291.1